MapMan bin: Cellular respiration > glycolysis > methylglyoxal degradation > glutathione-independent glyoxalase (GLY-III)
Species: Saccharum spontaneum
Database: MapMan bin assignment (PLAZA 5.0)
Identifier: 2.1.2.3
Parent bin: Cellular respiration > glycolysis > methylglyoxal degradation

Genes assigned to this bin (2):
- Sspon.05G0001250-1A
- Sspon.05G0001250-2D
